Organism: Chara braunii
Source: MapMan bin assignment (PLAZA 5.0)

Genes assigned to this bin (1):
- CBR_g8145

MapMan bin: Protein biosynthesis > organelle machinery > mitochondrial ribosome > large ribosomal subunit proteome > component mtRPL28
Identifier: 17.7.1.1.25
Parent bin: Protein biosynthesis > organelle machinery > mitochondrial ribosome > large ribosomal subunit proteome
